# Nitrogen metabolism - Calycomorphotria hydatis
KEGG pathway chya00910
Organism: Calycomorphotria hydatis (Prokaryotes > Bacteria > Planctomycetota > Calycomorphotria)
Projected from a reference pathway through KEGG orthologs, so not all of it need apply to this organism.
Class: Metabolism > Energy metabolism

Reactions
- Nitrite => Ammonia. Ammonia + 2 H2O + 6 Oxidized ferredoxin <=> Nitrite + 6 Reduced ferredoxin + 6 H+ (R00790, EC 1.7.7.1). Catalysed by ferredoxin-nitrite reductase: sir_2 (V22_24460).
- Nitrite => Ammonia. Ammonia + 2 H2O + 6 Ferricytochrome c <=> Nitrite + 6 Ferrocytochrome c + 6 H+ (R05712, EC 1.7.2.2). Catalysed by nitrite reductase (cytochrome c-552): nrfA (V22_36830).
- Ammonia => L-Glutamine. ATP + L-Glutamate + Ammonia <=> ADP + Orthophosphate + L-Glutamine (R00253, EC 6.3.1.2). Catalysed by glutamine synthetase: glnII (V22_05360), glnA_1 (V22_11160), glnA_2 (V22_33490).
- L-Glutamine => L-Glutamate. 2 L-Glutamate + 2 Oxidized ferredoxin <=> L-Glutamine + 2-Oxoglutarate + 2 Reduced ferredoxin + 2 H+ (R00021, EC 1.4.7.1). Catalysed by glutamate synthase (ferredoxin): gltB_2 (V22_32770).
- L-Glutamate <=> Ammonia. L-Glutamate + NAD+ + H2O <=> 2-Oxoglutarate + Ammonia + NADH + H+ (R00243, EC 1.4.1.3). Catalysed by glutamate dehydrogenase (NAD(P)+): gdhA (V22_35270).
- L-Glutamate <=> Ammonia. L-Glutamate + NADP+ + H2O <=> 2-Oxoglutarate + Ammonia + NADPH + H+ (R00248, EC 1.4.1.13, 1.4.1.3). Catalysed by glutamate dehydrogenase (NAD(P)+): gdhA; glutamate synthase (NADPH) small chain: gltB_1 (V22_32750).
- L-Glutamine => L-Glutamate. 2 L-Glutamate + NADP+ <=> L-Glutamine + 2-Oxoglutarate + NADPH + H+ (R00114, EC 1.4.1.13). Catalysed by glutamate synthase (NADPH) small chain: gltB_1.
- CO2 => HCO3-. HCO3- + H+ <=> CO2 + H2O (R10092, EC 4.2.1.1). Catalysed by carbonic anhydrase: icfA_1 (V22_13310), icfA_2 (V22_13320), cynT (V22_19460).

Other genes on the map
- cmpC (V22_24420): Bicarbonate transport ATP-binding protein CmpC [K15576]
- cmpB_2 (V22_24430): Bicarbonate transport system permease protein CmpB [K15577]
- cmpD_1 (V22_24440): Bicarbonate transport ATP-binding protein CmpD [K15579]
- cmpD_2 (V22_24450): Bicarbonate transport ATP-binding protein CmpD [K15579]
